L-serine biosynthesis in Massilia eurypsychrophila

Class: Amino-acid biosynthesis. Proteins placed by automatic annotation (unreviewed entries).

Sub-pathway: L-serine from 3-phospho-D-glycerate
Step 2 of 3: phosphoserine transaminase (EC 2.6.1.52). Genes: serC (CR105_25885, A0A2G8T7V0)
  O-phospho-L-serine + 2-oxoglutarate = 3-phosphooxypyruvate + L-glutamate [RHEA:14329]
  4-(phosphooxy)-L-threonine + 2-oxoglutarate = (R)-3-hydroxy-2-oxo-4-phosphooxybutanoate + L-glutamate [RHEA:16573]
Step 3 of 3: phosphoserine phosphatase (EC 3.1.3.3). Genes: serB (CR105_08015, A0A2G8TIV6)
  O-phospho-L-serine + H2O = L-serine + phosphate [RHEA:21208]
  O-phospho-D-serine + H2O = D-serine + phosphate [RHEA:24873]
